A KEGG organism pathway
Organism: Streptomyces cynarae (Prokaryotes > Bacteria > Actinomycetota > Streptomyces)
Derived from the reference map by orthology, which does not show that the pathway is active here.

Reactions
  di-trans,poly-cis-Undecaprenyl diphosphate => di-trans,poly-cis-Undecaprenyl phosphate. di-trans,poly-cis-Undecaprenyl diphosphate + H2O <=> di-trans,poly-cis-Undecaprenyl phosphate + Orthophosphate (R05627, EC 3.6.1.27). Catalysed by undecaprenyl-diphosphatase: N8I84_07265, N8I84_36625; undecaprenyl-diphosphatase: N8I84_19515.
  UDP-N-acetyl-D-glucosamine + di-trans,poly-cis-Undecaprenyl phosphate => N-Acetyl-alpha-D-glucosaminyl-diphospho-ditrans,octacis-undecaprenol. UDP-N-acetyl-D-glucosamine + di-trans,poly-cis-Undecaprenyl phosphate <=> N-Acetyl-alpha-D-glucosaminyl-diphospho-ditrans,octacis-undecaprenol + UMP (R12859, EC 2.7.8.33). Catalysed by UDP-GlcNAc:undecaprenyl-phosphate/decaprenyl-phosphate GlcNAc-1-phosphate transferase: N8I84_27125.
  CDP-glycerol + 4-O-[(2R)-1-Glycerophospho]-N-acetyl-beta-D-mannosaminyl-(1->4)-N-acetyl-alpha-D-glucosaminyl-diphospho-ditrans,octacis-undecaprenol => PolyGroP-WTA. n CDP-glycerol + 4-O-[(2R)-1-Glycerophospho]-N-acetyl-beta-D-mannosaminyl-(1->4)-N-acetyl-alpha-D-glucosaminyl-diphospho-ditrans,octacis-undecaprenol <=> n CMP + PolyGroP-WTA (R12861, EC 2.7.8.12). Catalysed by CDP-glycerol glycerophosphotransferase: N8I84_16455, N8I84_37555.

The pathway described above: Teichoic acid biosynthesis - Streptomyces cynarae
KEGG pathway scyn00552
Class: Metabolism > Glycan biosynthesis and metabolism

Teichoic acids (TAs) are a class of cell surface glycopolymers found in the cell wall of Gram-positive bacteria. They are anionic polymers consisting of glycerol phosphate (GroP) or ribitol phosphate (RboP) repeat units linked by phosphodiester bonds. There are two types of teichoic acids: wall teichoic acid (WTA), which is attached to peptidoglycan by a disaccharide linkage unit, and lipoteichoic acid (LTA), which is attached to the plasma membrane by the Glc-DAG anchor. The repat units of both WTA and LTA may further be modified by glycosyl residues and/or D-alanine esters, generating structural variations.
